S-adenosyl-L-methionine biosynthesis in Pengzhenrongella sicca

Class: Amino-acid biosynthesis. Proteins placed by automatic annotation (unreviewed entries).

Sub-pathway: S-adenosyl-L-methionine from L-methionine
Step 1 of 1: methionine adenosyltransferase (EC 2.5.1.6). Genes: metK (J4E96_10305, A0A8A4Z8R9)
  L-methionine + ATP + H2O = S-adenosyl-L-methionine + phosphate + diphosphate [RHEA:21080]
